Organism: Oryza alta
Source: MapMan bin assignment (PLAZA 5.0)

Subgroup 1 (8):
GWHGAZTO023764, GWHGAZTO027006, GWHGAZTO029876, GWHGAZTO035489, GWHGAZTO073952, GWHGAZTO076888, GWHGAZTO079569, GWHGAZTO084398

Subgroup 2 (2):
GWHGAZTO076888 GWHGAZTO027006

Subgroup 3 (2):
GWHGAZTO044227, GWHGAZTO091732

K/HDEL-signature (5):
GWHGAZTO063942, GWHGAZTO011928, GWHGAZTO035843, GWHGAZTO084777, GWHGAZTO078818

Membrane (19):
GWHGAZTO000143, GWHGAZTO041587, GWHGAZTO047842, GWHGAZTO052945, GWHGAZTO057582, GWHGAZTO061786, GWHGAZTO062306, GWHGAZTO066113, GWHGAZTO073425, GWHGAZTO075065, GWHGAZTO082023, GWHGAZTO082644, GWHGAZTO083105, GWHGAZTO083478, GWHGAZTO089193, GWHGAZTO093042, GWHGAZTO094483, GWHGAZTO096548, GWHGAZTO097978

MapMan bin: Vesicle trafficking > Golgi-ER retrograde trafficking > protein cargo receptor activities
Identifier: 22.2.2
Parent bin: Vesicle trafficking > Golgi-ER retrograde trafficking
Child terms with annotated genes: Vesicle trafficking > Golgi-ER retrograde trafficking > protein cargo receptor activities > cargo receptor (ERV-A) (8); Vesicle trafficking > Golgi-ER retrograde trafficking > protein cargo receptor activities > cargo receptor (ERV-B) (2); Vesicle trafficking > Golgi-ER retrograde trafficking > protein cargo receptor activities > cargo receptor (PDI-C) (2); Vesicle trafficking > Golgi-ER retrograde trafficking > protein cargo receptor activities > K/HDEL-signature cargo receptor (ERD2) (5); Vesicle trafficking > Golgi-ER retrograde trafficking > protein cargo receptor activities > membrane protein cargo receptor (RER1) (19)
